Organism: Tripterygium wilfordii
Source: MapMan bin assignment (PLAZA 5.0)

Genes assigned to this bin (1):
- TWI34G1917

MapMan bin: RNA processing > organelle machinery > ribonuclease activities > endoribonuclease (YbeY)
Identifier: 16.11.1.9
Parent bin: RNA processing > organelle machinery > ribonuclease activities
